FMN biosynthesis in Bipolaris oryzae ATCC 44560

Class: Cofactor biosynthesis. Proteins placed by automatic annotation (unreviewed entries).

Sub-pathway: FMN from riboflavin (ATP route)
Step 1 of 1: riboflavin kinase (EC 2.7.1.26). Genes: COCMIDRAFT_87195 (W6ZEV8)
  riboflavin + ATP = FMN + ADP + H(+) [RHEA:14357]
